A KEGG organism pathway
Organism: Monomorium pharaonis (pharaoh ant) (Eukaryotes > Animals > Insects > Hymenoptera)
The steps and any description are KEGG's general ones. This genome's genes are matched to them by orthology.

[Reactions]
  L-Cysteine => 3-Sulfino-L-alanine. L-Cysteine + Oxygen <=> 3-Sulfino-L-alanine (R00893, EC 1.13.11.20). Catalysed by cysteine dioxygenase: 105838922.
  L-Cysteate => Taurine. L-Cysteate <=> Taurine + CO2 (R01682, EC 4.1.1.15, 4.1.1.29). Catalysed by glutamate decarboxylase: Gad1 (105838651); sulfinoalanine decarboxylase / aspartate 1-decarboxylase: 105833027, black (105836112).
  Taurine => 5-L-Glutamyl-taurine. (5-L-Glutamyl)-peptide + Taurine <=> Peptide + 5-L-Glutamyl-taurine (R01687, EC 2.3.2.2). Catalysed by gamma-glutamyltranspeptidase / glutathione hydrolase / leukotriene-C4 hydrolase: 105831240, 105837349.
  3-Sulfino-L-alanine => Hypotaurine. 3-Sulfino-L-alanine <=> Hypotaurine + CO2 (R02466, EC 4.1.1.15, 4.1.1.29). Catalysed by glutamate decarboxylase: Gad1; sulfinoalanine decarboxylase / aspartate 1-decarboxylase: 105833027, black.
  Cysteamine => Hypotaurine. Cysteamine + Oxygen <=> Hypotaurine (R02467, EC 1.13.11.19). Catalysed by cysteamine dioxygenase: 105833737.

[Compounds on the reference map, across all species]
Pyruvate; Acetyl-CoA; L-Glutamate; 2-Oxoglutarate; Acetate; L-Alanine; Acetaldehyde; Sulfite; L-Cysteine; Acetyl phosphate; Taurine; L-Cysteate; Hypotaurine; Sulfoacetaldehyde; 3-Sulfino-L-alanine; Cysteamine; Taurocyamine; N-Phosphotaurocyamine; Taurocholate; 2-Hydroxyethanesulfonate; 5-L-Glutamyl-taurine; Aminoacetaldehyde; Sulfoacetate; Sulfoacetyl-CoA

Name of this pathway: Taurine and hypotaurine metabolism - Monomorium pharaonis (pharaoh ant)
KEGG pathway mpha00430
Class: Metabolism > Metabolism of other amino acids

[Related pathways]
  Cysteine and methionine metabolism; Glutathione metabolism; Pyruvate metabolism; Sulfur metabolism
